# beta-Lactam resistance - Clostridium kluyveri DSM 555
KEGG pathway ckl01501
Organism: Clostridium kluyveri DSM 555 (Prokaryotes > Bacteria > Clostridia > Clostridium)
Projected from a reference pathway through KEGG orthologs, so not all of it need apply to this organism.
Class: Human Diseases > Drug resistance: antimicrobial

The beta-lactam antibiotics are the most widely used group of antibiotics, which exert their effect by interfering with the structural crosslinking of peptidoglycans in bacterial cell walls. Over the past decades, a rapid increase in the number of beta-lactam-resistant clinical isolates is observed. Bacterial resistance to beta-lactam antibiotics can be achieved by any of the following strategies: producing inactivating enzymes called beta-lactamases, altering the beta-lactam targets of penicillin-binding proteins (PBPs), reducing transport of beta-lactams into the periplasmic space via changes in porins, and using the mechanisms for exclusion of beta-lactams by way of efflux pumps. Resistance may result from intrinsic properties of organisms, through gene mutations, and through plasmid- and transposon-specified genes.

Interactions and regulation (reference wiring, genes placed by orthology):
- bla inhibits beta-Lactam antibiotics.
- beta-Lactam antibiotics inhibits CKL_3153 [mrcA], CKL_0869 [mrdA]/CKL_2266 [mrdA] and the complex of CKL_1093 [acrB]/CKL_2385 [acrB] + CKL_1092 [acrA]/CKL_2386 [acrA].
- beta-Lactam antibiotics indirectly activates oppA2.
- beta-Lactam antibiotics activates CKL_0398 [blaR1]/CKL_2235 [blaR1]/CKL_3502 [blaR1].
- CKL_0398 [blaR1]/CKL_2235 [blaR1]/CKL_3502 [blaR1] inhibits CKL_0399 [blaI] group (CKL_0399 [blaI], CKL_0404 [blaI], CKL_1615 [blaI], CKL_2236 [blaI], CKL_3501 [blaI]).
- CKL_0399 [blaI] group represses expression of bla.

Genes:
- oppA2 (CKL_3468): OppA2 [K15580]
- CKL_0398: Transpeptidase-related protein [K02172]
- CKL_2235: Predicted regulatory protein [K02172]
- CKL_3502: Predicted penicillin binding protein [K02172]
- CKL_0399: Transcriptional regulator [K02171]
- CKL_0404: Transcriptional regulator [K02171]
- CKL_1615: Transcriptional regulator [K02171]
- CKL_2236: Transcriptional regulator [K02171]
- CKL_3501: Penicillinase repressor-related protein [K02171]
- bla (CKL_2902): Bla [K17836; EC 3.5.2.6]
- CKL_1092: Conserved hypothetical protein [K03585]
- CKL_2386: Predicted 36 kDa antigen [K03585]
- CKL_1093: Predicted transporter protein [K18138]
- CKL_2385: Predicted transporter protein [K18138]
- CKL_3153: Predicted membrane carboxypeptidase [K05366; EC 2.4.99.28, 3.4.16.4]
- CKL_0869: Predicted penicillin-binding protein 2 [K05515; EC 3.4.16.4]
- CKL_2266: Conserved hypothetical protein predicted to be involved in cell division [K05515; EC 3.4.16.4]

Modules complete in this genome:
- beta-Lactam resistance, Bla system (M00627)
